One subsystem of Roseitalea-porphyridii (paromita98/RECONSTRUCTION-OF-GENOME-SCALE-METABOLIC-MODEL), a genome-scale metabolic model of Roseitalea porphyridii: 6 reactions and 2 genes.

- Glucose-1-phosphate + CTP ⇌ PPi + CDP-glucose in the cytosol. CTP:alpha-D-glucose-1-phosphate cytidylyltransferase (EC 2.7.7.33), encoded by NZ_CP036532_1_1944328_1943561.
- Glucose-1-phosphate ⇌ D-glucose-6-phosphate in the cytosol. alpha-D-Glucose 1-phosphate 1,6-phosphomutase (EC 5.4.2.2, 2.7.5.1), no gene assigned.
- Ribose 1-phosphate ⇌ ribose-5-phosphate in the cytosol. D-Ribose 1,5-phosphomutase (EC 5.4.2.7, 2.7.5.6), encoded by NZ_CP036532_1_697046_695862.
- alpha-D-Hexose 1-phosphate ⇌ alpha-D-Hexose 6-phosphate in the cytosol. alpha-D-Hexose 1-phosphate 1,6-phosphomutase (EC 5.4.2.2, 2.7.5.1), no gene assigned.
- Glucose-1-phosphate ⇌ beta-D-Glucose 6-phosphate in the cytosol. alpha-D-glucose 1,6-phosphomutase (EC 5.4.2.2, 2.7.5.1), no gene assigned.
- Ribose 1-phosphate ⇌ alpha-D-Ribose 5-phosphate in the cytosol. D-Ribose 1,5-phosphomutase (EC 5.4.2.7, 2.7.5.6), encoded by NZ_CP036532_1_697046_695862.

Genes: NZ_CP036532_1_1944328_1943561, NZ_CP036532_1_697046_695862

Subsystem: streptomycin biosynthesis